# TGF-beta signaling pathway - Oncorhynchus nerka (sockeye salmon)
KEGG pathway one04350
Organism: Oncorhynchus nerka (sockeye salmon) (Eukaryotes > Animals > Fishes > other Teleostei)
The steps and any description are KEGG's general ones. This genome's genes are matched to them by orthology.
Class: Environmental Information Processing > Signal transduction

Interactions and regulation (reference wiring, genes placed by orthology):
- admp group (admp, bmp6, 115146089 [BMP4], 115104863 [BMP6]) activates bmpr1aa group (bmpr1aa, bmpr1ba, bmpr1bb, acvr1, 115113284 [BMPR1A], 115119318 [BMPR1B], 115108362 [ACVR1], 115120790 [ACVR1], 115129798 [ACVR1]).
- bmpr1aa group activates smad1 group (smad1, smad9, 115120856 [SMAD1], 115118232 [SMAD5]) by phosphorylation.
- bmpr1aa group binds acvr2aa group (acvr2aa, 115129641 [ACVR2A], 115130367 [ACVR2A], 115134071 [ACVR2A]) and 115102886 [HJV].
- 115135356 [INHBB] activates bmpr1aa group.
- The complex of smad4b group (smad4b, smad4a, smad10a, 115102988 [SMAD4], 115131545 [SMAD4], 115139688 [SMAD4]) + smad1 group induces expression of 115142066 [HAMP]/115142067 [HAMP].
- The complex of Fe3+ + tfa activates 115103362 [TFRC]/115104968 [TFRC]/115130110 [TFRC].
- 115103362 [TFRC]/115104968 [TFRC]/115130110 [TFRC] activates tfr2.
- tfr2 binds 115102886 [HJV].
- Fe3+ binds tfa.
- 115109407 [RGMA] binds bmpr1aa group.
- smad1 group activates smad4b group.
- 115112687 [GREM] group (115112687 [GREM], 115120380 [GREM], 115135051 [GREM], 115138961 [GREM]) inhibits bmp6 group (admp, bmp6, amh, 115146089 [BMP4], 115104863 [BMP6], 115141383 [GDF6], 115139001 [GDF7]).
- admp/115146089 [BMP4] activates bmpr1aa group.
- 115109925 [NOG] group (115109925 [NOG], 115109927 [NOG], 115117008 [NOG], 115123745 [NOG]) inhibits bmp6 group.
- The complex of smad4b group + smad1 group induces expression of id4 group (id4, 115137705 [ID1], 115143359 [ID1], 115140628 [ID2], 115138927 [ID3]).
- 115110004 [ERK]/115145247 [ERK] inhibits smad1 group.
- tmem53/115122004 [TMEM53]/115122005 [TMEM53] inhibits smad1 group.
- dcn/115128033 [DCN] inhibits tgfb5 group (tgfb5, 115101394 [TGFB1], 115135570 [TGFB1], 115106696 [TGFB2], 115141421 [TGFB2], 115122909 [TGFB3], 115138506 [TGFB3], 115146230 [TGFB3]).
- tgfb5 group activates 115111341 [TGFBR2] group (115111341 [TGFBR2], 115128230 [TGFBR2], 115129607 [TGFBR2], 115131753 [TGFBR2]).
- 115111341 [TGFBR2] group activates rhoab group (rhoab, 115102189 [RHOA], 115102233 [RHOA], 115127363 [RHOA], 115132214 [RHOA], 115135980 [RHOA], 115142895 [RHOA], 115142965 [RHOA]) and ppp2r1bb group (ppp2r1bb, ppp2cb, 115141477 [PPP2R1], 115105285 [PPP2C], 115112011 [PPP2C], 115120489 [PPP2C], 115129206 [PPP2C], 115136183 [PPP2C], 115147121 [PPP2C]).
- ppp2r1bb group activates rps6kb1b group (rps6kb1b, 115105539 [RPS6KB], 115135909 [RPS6KB], 115137281 [RPS6KB], 115141874 [RPS6KB], 115145842 [RPS6KB]) by dephosphorylation.
- rhoab group activates 115102936 [ROCK1]/115114580 [ROCK1].
- ltbp1/115135153 [LTBP1] inhibits tgfb5 group.
- tnfa/115114686 [TNF]/115121957 [TNF] indirectly activates 115117187 [SMAD6].
- 115117187 [SMAD6] inhibits smad1 group.
- 115117187 [SMAD6] binds 115103812 [SMURF] group (115103812 [SMURF], 115104288 [SMURF], 115110640 [SMURF], 115142603 [SMURF]).
- 115103812 [SMURF] group inhibits the complex of 115111341 [TGFBR2] group + 115103031 [TGFBR1] group (115103031 [TGFBR1], 115104841 [TGFBR1], 115114475 [TGFBR1], 115130252 [TGFBR1]).
- smad4b group activates the complex of 115113157 [TFDP1] + e2f5 + rbl1.
- The complex of 115113157 [TFDP1] + e2f5 + rbl1 represses expression of mycb group (mycb, mych, 115105179 [MYC], 115130353 [MYC], 115135000 [MYC]).
- mycb group inhibits 115115324 [CDKN2B].
- The complex of 115114767 [SKIL] + 115121701 [HDAC1_2] group (115121701 [HDAC1_2], 115138413 [HDAC1_2], 115139508 [HDAC1_2], 115146310 [HDAC1_2]) + sin3aa/115127845 [SIN3A] inhibits smad4b group.
- 115142949 [FMOD] inhibits tgfb5 group.
- 115143769 [EMP3] binds 115111341 [TGFBR2] group.
- The complex of sp1 + 115104263 [EP300] group (115104263 [EP300], 115110408 [EP300], 115113829 [EP300], 115144480 [EP300]) induces expression of 115115324 [CDKN2B].
- fsta inhibits 115135356 [INHBB].
- 115135356 [INHBB] activates acvr2ba group (acvr2aa, acvr2ba, 115129641 [ACVR2A], 115130367 [ACVR2A], 115134071 [ACVR2A], 115104882 [ACVR2B]).
- 115135356 [INHBB] inhibits tgfb5 group and 115111206 [NODAL]/115117464 [NODAL].
- 115111206 [NODAL]/115117464 [NODAL] activates acvr2ba group.
- 115107957 [LEFTY] inhibits tgfb5 group and 115111206 [NODAL]/115117464 [NODAL].
- smad4b group induces expression of pitx2/115130802 [PITX2].

Genes:
- skp1 (115105286): S-phase kinase-associated protein 1 [K03094]
- 115136185: S-phase kinase-associated protein 1 [K03094]
- 115114686: tumor necrosis factor superfamily, member 2 [K03156]
- tnfa (115116546): tumor necrosis factor superfamily, member 2 [K03156]
- 115121957: tumor necrosis factor superfamily, member 2 [K03156]
- 115103042: cullin-1 [K03347]
- 115105004: cullin-1-like [K03347]
- 115114462: cullin-1-like [K03347]
- ppp2r1bb (115137139): serine/threonine-protein phosphatase 2A 65 kDa regulatory subunit A beta isoform-like [K03456]
- 115141477: serine/threonine-protein phosphatase 2A 65 kDa regulatory subunit A beta isoform [K03456]
- 115104268: RING-box protein 1 [K03868; EC 2.3.2.32]
- 115109887: RING-box protein 1 [K03868; EC 2.3.2.32]
- 115110004: mitogen-activated protein kinase 1-like [K04371; EC 2.7.11.24]
- 115145247: mitogen-activated protein kinase 1-like [K04371; EC 2.7.11.24]
- 115105179: transcriptional regulator Myc-like [K04377]
- mycb (115114043): myc proto-oncogene protein [K04377]
- 115130353: transcriptional regulator Myc isoform X1 [K04377]
- 115135000: transcriptional regulator Myc-2-like [K04377]
- mych (115142871): transcriptional regulator Myc-2-like [K04377]
- 115105285: serine/threonine-protein phosphatase 2A catalytic subunit alpha isoform-like [K04382; EC 3.1.3.16]
- 115112011: serine/threonine-protein phosphatase 2A catalytic subunit beta isoform-like [K04382; EC 3.1.3.16]
- ppp2cb (115118419): serine/threonine-protein phosphatase 2A catalytic subunit beta isoform [K04382; EC 3.1.3.16]
- 115120489: serine/threonine-protein phosphatase 2A catalytic subunit alpha isoform-like [K04382; EC 3.1.3.16]
- 115129206: serine/threonine-protein phosphatase 2A catalytic subunit alpha isoform-like isoform X1 [K04382; EC 3.1.3.16]
- 115136183: serine/threonine-protein phosphatase 2A catalytic subunit alpha isoform-like isoform X1 [K04382; EC 3.1.3.16]
- 115147121: serine/threonine-protein phosphatase 2A catalytic subunit beta isoform [K04382; EC 3.1.3.16]
- 115111341: TGF-beta receptor type-2-like [K04388; EC 2.7.11.30]
- 115128230: TGF-beta receptor type-2-like isoform X1 [K04388; EC 2.7.11.30]
- 115129607: TGF-beta receptor type-2-like [K04388; EC 2.7.11.30]
- 115131753: TGF-beta receptor type-2-like [K04388; EC 2.7.11.30]
- 115104263: histone acetyltransferase p300-like isoform X1 [K04498; EC 2.3.1.48]
- 115110408: histone acetyltransferase p300-like isoform X1 [K04498; EC 2.3.1.48]
- 115113829: histone acetyltransferase p300-like [K04498; EC 2.3.1.48]
- 115144480: LOW QUALITY PROTEIN: histone acetyltransferase p300-like [K04498; EC 2.3.1.48]
- 115102988: mothers against decapentaplegic homolog 4 [K04501]
- smad4b (115111251): mothers against decapentaplegic homolog 4 [K04501]
- smad4a (115125499): mothers against decapentaplegic homolog 4 [K04501]
- smad10a (115128452): mothers against decapentaplegic homolog 4 [K04501]
- 115131545: mothers against decapentaplegic homolog 4 [K04501]
- 115139688: mothers against decapentaplegic homolog 4 [K04501]
- 115102189: rho-related GTP-binding protein RhoA-B-like [K04513]
- 115102233: rho-related GTP-binding protein RhoA-C [K04513]
- 115127363: rho-related GTP-binding protein RhoA-C-like [K04513]
- rhoab (115131981): rho-related GTP-binding protein RhoA-B [K04513]
- 115132214: rho-related GTP-binding protein RhoA-C-like [K04513]
- 115135980: rho-related GTP-binding protein RhoA-D [K04513]
- 115142895: transforming protein RhoA-like [K04513]
- 115142965: transforming protein RhoA-like [K04513]
- 115102936: rho-associated protein kinase 1-like isoform X1 [K04514; EC 2.7.11.39]
- 115114580: LOW QUALITY PROTEIN: rho-associated protein kinase 1-like [K04514; EC 2.7.11.39]
- 115109925: noggin-3-like [K04658]
- 115109927: noggin-3-like [K04658]
- 115117008: noggin-2-like [K04658]
- 115123745: noggin-3-like [K04658]
- 115128033: decorin [K04660]
- dcn (115132917): decorin [K04660]
- fsta (115118583): follistatin-A-like isoform X1 [K04661]
- 115146089: bone morphogenetic protein 4-like [K04662]
- amh (115108732): anti-mullerian hormone [K04665]
- 115111206: nodal homolog [K04666]
- 115117464: nodal homolog [K04666]
- 115107957: left-right determination factor 1-like [K04668]
- acvr2aa (115109988): activin receptor type-2A-like [K04670; EC 2.7.11.30]
- 115129641: activin receptor type-2A isoform X1 [K04670; EC 2.7.11.30]
- 115130367: activin receptor type-2A-like [K04670; EC 2.7.11.30]
- 115134071: activin receptor type-2A-like isoform X1 [K04670; EC 2.7.11.30]
- 115113284: bone morphogenetic protein receptor type-1A-like isoform X1 [K04673; EC 2.7.11.30]
- bmpr1aa (115135198): bone morphogenetic protein receptor type-1A-like isoform X1 [K04673; EC 2.7.11.30]
- 115103031: TGF-beta receptor type-1-like [K04674; EC 2.7.11.30]
- 115104841: TGF-beta receptor type-1-like [K04674; EC 2.7.11.30]
- 115114475: TGF-beta receptor type-1-like [K04674; EC 2.7.11.30]
- 115130252: TGF-beta receptor type-1-like isoform X1 [K04674; EC 2.7.11.30]
- 115108362: activin receptor type-1-like isoform X1 [K04675; EC 2.7.11.30]
- 115120790: activin receptor type-1-like [K04675; EC 2.7.11.30]
- 115129798: activin receptor type-1-like isoform X1 [K04675; EC 2.7.11.30]
- acvr1 (115141148): activin receptor type-1 isoform X1 [K04675; EC 2.7.11.30]
- 115120856: mothers against decapentaplegic homolog 1 [K04676]
- smad1 (115145583): mothers against decapentaplegic homolog 1 [K04676]
- 115117187: mothers against decapentaplegic homolog 6 [K04677]
- 115103812: E3 ubiquitin-protein ligase SMURF2-like isoform X1 [K04678; EC 2.3.2.26]
- 115104288: E3 ubiquitin-protein ligase SMURF2 [K04678; EC 2.3.2.26]
- 115110640: E3 ubiquitin-protein ligase SMURF2 isoform X1 [K04678; EC 2.3.2.26]
- 115142603: E3 ubiquitin-protein ligase SMURF2-like isoform X1 [K04678; EC 2.3.2.26]
- 115124306: zinc finger FYVE domain-containing protein 9-like [K04679]
- 115137705: DNA-binding protein inhibitor ID-1-like [K04680]
- 115143359: DNA-binding protein inhibitor ID-1-like [K04680]
- rbl1 (115142774): retinoblastoma-like protein 1 [K04681]
- e2f5 (115114273): transcription factor E2F5-like isoform X1 [K04682]
- 115113157: transcription factor Dp-1-like isoform X1 [K04683]
- sp1 (115117400): transcription factor Sp1 [K04684]
- 115115324: cyclin-dependent kinase inhibitor 2B [K04685]
- pitx2 (115129545): paired-like homeodomain transcription factor 2 [K04686]
- 115130802: paired-like homeodomain transcription factor 2 [K04686]
- 115105539: ribosomal protein S6 kinase beta-1-like isoform X1 [K04688; EC 2.7.11.1]
- 115135909: ribosomal protein S6 kinase beta-1-like isoform X1 [K04688; EC 2.7.11.1]
- rps6kb1b (115136693): ribosomal protein S6 kinase beta-1 isoform X1 [K04688; EC 2.7.11.1]
- 115137281: ribosomal protein S6 kinase beta-2-like isoform X1 [K04688; EC 2.7.11.1]
- 115141874: ribosomal protein S6 kinase beta-1-like isoform X1 [K04688; EC 2.7.11.1]
- 115145842: ribosomal protein S6 kinase beta-2-like isoform X1 [K04688; EC 2.7.11.1]
- 115121701: probable histone deacetylase 1-B [K06067; EC 3.5.1.98]
- 115138413: histone deacetylase 1 [K06067; EC 3.5.1.98]
- 115139508: histone deacetylase 2 [K06067; EC 3.5.1.98]
- 115146310: probable histone deacetylase 1-B [K06067; EC 3.5.1.98]
- 115103362: transferrin receptor protein 1-like [K06503]
- 115104968: transferrin receptor protein 1-like [K06503]
- 115130110: transferrin receptor protein 1-like [K06503]
- 115142949: fibromodulin-like [K08121]
- 115127845: paired amphipathic helix protein Sin3a [K11644]
- sin3aa (115134582): paired amphipathic helix protein Sin3a [K11644]
- 115101394: transforming growth factor beta-1 [K13375]
- 115135570: transforming growth factor beta-1 [K13375]
- 115106696: transforming growth factor beta-2 [K13376]
- tgfb5 (115130946): transforming growth factor beta-2 [K13376]
- 115141421: transforming growth factor beta-2 [K13376]
- 115122909: transforming growth factor beta-3 [K13377]
- 115138506: transforming growth factor beta-3 [K13377]
- 115146230: transforming growth factor beta-3 [K13377]
- 115102571: activin receptor type-1B-like isoform X1 [K13567; EC 2.7.11.30]
- 115132487: activin receptor type-1B-like isoform X1 [K13567; EC 2.7.11.30]
- 115139854: activin receptor type-1B-like isoform X1 [K13567; EC 2.7.11.30]
- 115143169: activin receptor type-1B-like [K13567; EC 2.7.11.30]
- 115108347: activin receptor type-1C-like isoform X1 [K13568; EC 2.7.11.30]
- acvr1c (115141085): activin receptor type-1C [K13568; EC 2.7.11.30]
- bmpr1ba (115111151): bone morphogenetic protein receptor type-1B-like [K13578; EC 2.7.11.30]
- 115119318: bone morphogenetic protein receptor type-1B-like [K13578; EC 2.7.11.30]
- bmpr1bb (115125432): bone morphogenetic protein receptor type-1B isoform X1 [K13578; EC 2.7.11.30]
- 115104882: activin receptor type-2B-like [K13596; EC 2.7.11.30]
- acvr2ba (115130190): activin receptor type-2B [K13596; EC 2.7.11.30]
- tfa (115103165): serotransferrin [K14736]
- 115104863: bone morphogenetic protein 6 [K16620]
- bmp6 (115130220): bone morphogenetic protein 6 [K16620]
- 115118232: mothers against decapentaplegic homolog 5-like isoform X1 [K16790]
- smad9 (115121264): mothers against decapentaplegic homolog 9 [K16791]
- 115140628: DNA-binding protein inhibitor ID-2-like [K17693]
- 115138927: DNA-binding protein inhibitor ID3 [K17694]
- id4 (115123220): DNA-binding protein inhibitor ID4 [K17695]
- 115114767: ski-like protein isoform X1 [K18499]
- 115105148: homeobox protein AKR-like [K19383]
- 115143471: homeobox protein TGIF1-like [K19553]
- ltbp1 (115113249): latent transforming growth factor beta binding protein 1 [K19559]
- 115135153: latent transforming growth factor beta binding protein 1 [K19559]
- 115141383: growth/differentiation factor 6-A-like [K20012]
- 115139001: growth/differentiation factor 6-A-like [K20013]
- admp (115114036): bone morphogenetic protein 2-like [K21283]
- 115135356: inhibin beta B chain-like [K22687]
- 115109407: repulsive guidance molecule A-like [K23096]
- 115102886: hemojuvelin-like [K23100]
- 115142066: hepcidin-like [K23106]
- 115142067: hepcidin-like [K23106]
- 115112687: gremlin-2-like [K23318]
- 115120380: gremlin-2-like [K23318]
- 115135051: gremlin-2-like [K23318]
- 115138961: gremlin-1-like [K23318]
- tfr2 (115125738): transferrin receptor protein 2 [K23910]
- 115143769: epithelial membrane protein 3-like [K26257]
- tmem53 (115113940): transmembrane protein 53 [K28359]
- 115122004: transmembrane protein 53-like isoform X1 [K28359]
- 115122005: uncharacterized protein LOC115122005 [K28359]
